Organism: Planococcus lenghuensis. Proteins placed by automatic annotation (unreviewed entries).

Member: aldose 1-epimerase (EC 5.1.3.3). Genes: B0X71_18035 (A0A1Q2L421)
  alpha-D-glucose = beta-D-glucose [RHEA:10264]

Pathway: hexose metabolism (carbohydrate metabolism) in Planococcus lenghuensis.
